Inositol phosphate metabolism - Osmia bicornis bicornis (red mason bee)
KEGG pathway obb00562
Organism: Osmia bicornis bicornis (red mason bee) (Eukaryotes > Animals > Insects > Hymenoptera)
Genes are placed on KEGG's reference pathway by orthology. The organism may not use every step.
Class: Metabolism > Carbohydrate metabolism

Inositol phosphate metabolism, PI=> PIP2 => Ins(1,4,5)P3 => Ins(1,3,4,5)P4 (module M00130, complete in this genome):
Step 1: 1-Phosphatidyl-D-myo-inositol => 1-Phosphatidyl-1D-myo-inositol 4-phosphate. ATP + 1-Phosphatidyl-D-myo-inositol <=> ADP + 1-Phosphatidyl-1D-myo-inositol 4-phosphate (R03361, EC 2.7.1.67). Catalysed by phosphatidylinositol 4-kinase A: Pi4KIIIalpha (114881146); phosphatidylinositol 4-kinase type 2: Pi4KIIalpha (114873076); phosphatidylinositol 4-kinase B: 114882982, fwd (114882984).
Step 2: 1-Phosphatidyl-1D-myo-inositol 4-phosphate => 1-Phosphatidyl-D-myo-inositol 4,5-bisphosphate. ATP + 1-Phosphatidyl-1D-myo-inositol 4-phosphate <=> ADP + 1-Phosphatidyl-D-myo-inositol 4,5-bisphosphate (R03469, EC 2.7.1.68). Catalysed by 1-phosphatidylinositol-4-phosphate 5-kinase: PIP5K59B (114878788).
Step 3: 1-Phosphatidyl-D-myo-inositol 4,5-bisphosphate => D-myo-Inositol 1,4,5-trisphosphate. 1-Phosphatidyl-D-myo-inositol 4,5-bisphosphate + H2O <=> D-myo-Inositol 1,4,5-trisphosphate + 1,2-Diacyl-sn-glycerol (R03435, EC 3.1.4.11). Catalysed by phosphatidylinositol phospholipase C, gamma-1: sl (114871263); phosphatidylinositol phospholipase C, beta: 114871818, 114873220, Plc21C (114877776); phosphatidylinositol phospholipase C, epsilon: 114874280.
Step 4: D-myo-Inositol 1,4,5-trisphosphate => 1D-myo-Inositol 1,3,4,5-tetrakisphosphate. ATP + D-myo-Inositol 1,4,5-trisphosphate <=> ADP + 1D-myo-Inositol 1,3,4,5-tetrakisphosphate (R03433, EC 2.7.1.127). Catalysed by 1D-myo-inositol-triphosphate 3-kinase: IP3K1 (114871346), IP3K2 (114873323).

Inositol phosphate metabolism, Ins(1,3,4,5)P4 => Ins(1,3,4)P3 => myo-inositol (module M00131, complete in this genome):
Step 1: 1D-myo-Inositol 1,3,4,5-tetrakisphosphate => 1D-myo-Inositol 1,3,4-trisphosphate. 1D-myo-Inositol 1,3,4,5-tetrakisphosphate + H2O <=> 1D-myo-Inositol 1,3,4-trisphosphate + Orthophosphate (R03430, EC 3.1.3.56). Catalysed by inositol polyphosphate 5-phosphatase INPP5A: 5PtaseI (114875121); inositol polyphosphate 5-phosphatase INPP5J/K: 114871321.
Step 2: 1D-myo-Inositol 1,3,4-trisphosphate => D-myo-Inositol 3,4-bisphosphate. 1D-myo-Inositol 1,3,4-trisphosphate + H2O <=> D-myo-Inositol 3,4-bisphosphate + Orthophosphate (R03427, EC 3.1.3.57). Catalysed by inositol polyphosphate 1-phosphatase: Ipp (114873942).
Step 3: D-myo-Inositol 3,4-bisphosphate => 1D-myo-Inositol 3-phosphate. D-myo-Inositol 3,4-bisphosphate + H2O <=> 1D-myo-Inositol 3-phosphate + Orthophosphate (R04372, EC 3.1.3.66). Catalysed by inositol polyphosphate-4-phosphatase: 114882680.
Step 4: 1D-myo-Inositol 3-phosphate => myo-Inositol. 1D-myo-Inositol 3-phosphate + H2O <=> myo-Inositol + Orthophosphate (R01187, EC 3.1.3.25). Catalysed by myo-inositol-1(or 4)-monophosphatase: 114876402, 114876403, 114876404, 114876405, 114878070.

Inositol phosphate metabolism, Ins(1,3,4)P3 => phytate (module M00132, complete in this genome):
Step 1: 1D-myo-Inositol 1,3,4-trisphosphate => 1D-myo-Inositol 1,3,4,6-tetrakisphosphate. ATP + 1D-myo-Inositol 1,3,4-trisphosphate <=> ADP + 1D-myo-Inositol 1,3,4,6-tetrakisphosphate (R03429, EC 2.7.1.159). Catalysed by inositol-1,3,4-trisphosphate 5/6-kinase / inositol-tetrakisphosphate 1-kinase: 114880042.
Step 2: 1D-myo-Inositol 1,3,4,6-tetrakisphosphate => 1D-myo-Inositol 1,3,4,5,6-pentakisphosphate. ATP + 1D-myo-Inositol 1,3,4,6-tetrakisphosphate <=> ADP + 1D-myo-Inositol 1,3,4,5,6-pentakisphosphate (R03478, EC 2.7.1.140). Catalysed by inositol-polyphosphate multikinase: Ipk2 (114875638).
Step 3: 1D-myo-Inositol 1,3,4,5,6-pentakisphosphate => Phytic acid. Phytic acid + ADP <=> 1D-myo-Inositol 1,3,4,5,6-pentakisphosphate + ATP (R05202, EC 2.7.1.158). Catalysed by inositol-pentakisphosphate 2-kinase: Ipk1 (114875021).

Further reactions:
1-Phosphatidyl-D-myo-inositol => Inositol 1-phosphate. 1-Phosphatidyl-D-myo-inositol + H2O <=> Inositol 1-phosphate + 1,2-Diacyl-sn-glycerol (R03332, EC 3.1.4.11). Catalysed by phosphatidylinositol phospholipase C, gamma-1: sl; phosphatidylinositol phospholipase C, beta: 114871818, 114873220, Plc21C; phosphatidylinositol phospholipase C, epsilon: 114874280.
Inositol 1-phosphate => myo-Inositol. Inositol 1-phosphate + H2O <=> myo-Inositol + Orthophosphate (R01185, EC 3.1.3.25). Catalysed by myo-inositol-1(or 4)-monophosphatase: 114876402, 114876403, 114876404, 114876405, 114878070.
myo-Inositol <=> 2,4,6/3,5-Pentahydroxycyclohexanone. myo-Inositol + NAD+ <=> 2,4,6/3,5-Pentahydroxycyclohexanone + NADH + H+ (R01183, EC 1.1.1.18). Catalysed by myo-inositol 2-dehydrogenase / D-chiro-inositol 1-dehydrogenase: 114879764.
3-Oxopropanoate => Acetyl-CoA. 3-Oxopropanoate + CoA + NAD+ <=> Acetyl-CoA + CO2 + NADH + H+ (R00705, EC 1.2.1.18, 1.2.1.27). Catalysed by malonate-semialdehyde dehydrogenase (acetylating) / methylmalonate-semialdehyde dehydrogenase: 114879376.
3-Oxopropanoate => Acetyl-CoA. 3-Oxopropanoate + CoA + NADP+ <=> Acetyl-CoA + CO2 + NADPH + H+ (R00706, EC 1.2.1.18). Catalysed by malonate-semialdehyde dehydrogenase (acetylating) / methylmalonate-semialdehyde dehydrogenase: 114879376.
Glycerone phosphate => D-Glyceraldehyde 3-phosphate. D-Glyceraldehyde 3-phosphate <=> Glycerone phosphate (R01015, EC 5.3.1.1). Catalysed by triosephosphate isomerase (TIM): Tpi (114879825).
myo-Inositol => D-Glucuronate. myo-Inositol + Oxygen <=> D-Glucuronate + H2O (R01184, EC 1.13.99.1). Catalysed by inositol oxygenase: Miox (114876130).
myo-Inositol => 1-Phosphatidyl-D-myo-inositol. CDP-diacylglycerol + myo-Inositol <=> CMP + 1-Phosphatidyl-D-myo-inositol (R01802, EC 2.7.8.11). Catalysed by CDP-diacylglycerol--inositol 3-phosphatidyltransferase: Pis (114880604).
1-Phosphatidyl-D-myo-inositol => 1-Phosphatidyl-1D-myo-inositol 3-phosphate. ATP + 1-Phosphatidyl-D-myo-inositol <=> ADP + 1-Phosphatidyl-1D-myo-inositol 3-phosphate (R03362, EC 2.7.1.137, 2.7.1.154). Catalysed by phosphatidylinositol 3-kinase: Pi3K59F (114876488), 114876502; phosphatidylinositol-4-phosphate 3-kinase: Pi3K68D (114872695).
1-Phosphatidyl-1D-myo-inositol 3-phosphate => 1-Phosphatidyl-D-myo-inositol. 1-Phosphatidyl-1D-myo-inositol 3-phosphate + H2O <=> 1-Phosphatidyl-D-myo-inositol + Orthophosphate (R03363, EC 3.1.3.67). Catalysed by phosphatidylinositol-3,4,5-trisphosphate 3-phosphatase and dual-specificity protein phosphatase PTEN: Pten (114877623).
Phosphatidylinositol-3,4,5-trisphosphate => 1-Phosphatidyl-D-myo-inositol 4,5-bisphosphate. Phosphatidylinositol-3,4,5-trisphosphate + H2O <=> 1-Phosphatidyl-D-myo-inositol 4,5-bisphosphate + Orthophosphate (R04513, EC 3.1.3.67). Catalysed by phosphatidylinositol-3,4,5-trisphosphate 3-phosphatase and dual-specificity protein phosphatase PTEN: Pten.
1-Phosphatidyl-D-myo-inositol 4,5-bisphosphate => 1-Phosphatidyl-1D-myo-inositol 4-phosphate. 1-Phosphatidyl-D-myo-inositol 4,5-bisphosphate + H2O <=> 1-Phosphatidyl-1D-myo-inositol 4-phosphate + Orthophosphate (R04404, EC 3.1.3.36). Catalysed by inositol polyphosphate 5-phosphatase INPP5B/F: 114883003, Ocrl (114883005); inositol polyphosphate 5-phosphatase INPP5E: INPP5E (114881124); synaptojanin: Synj (114879784).
1-Phosphatidyl-1D-myo-inositol 4-phosphate => 1-Phosphatidyl-1D-myo-inositol 3,4-bisphosphate. ATP + 1-Phosphatidyl-1D-myo-inositol 4-phosphate <=> ADP + 1-Phosphatidyl-1D-myo-inositol 3,4-bisphosphate (R05795, EC 2.7.1.154). Catalysed by phosphatidylinositol-4-phosphate 3-kinase: Pi3K68D.
1-Phosphatidyl-1D-myo-inositol 3,4-bisphosphate => 1-Phosphatidyl-1D-myo-inositol 3-phosphate. 1-Phosphatidyl-1D-myo-inositol 3,4-bisphosphate + H2O <=> 1-Phosphatidyl-1D-myo-inositol 3-phosphate + Orthophosphate (R07299, EC 3.1.3.66). Catalysed by inositol polyphosphate-4-phosphatase: 114882680.
1-Phosphatidyl-1D-myo-inositol 3-phosphate => 1-Phosphatidyl-1D-myo-inositol 3,5-bisphosphate. ATP + 1-Phosphatidyl-1D-myo-inositol 3-phosphate <=> ADP + 1-Phosphatidyl-1D-myo-inositol 3,5-bisphosphate (R05802, EC 2.7.1.150). Catalysed by 1-phosphatidylinositol-3-phosphate 5-kinase: fab1 (114874533).
1-Phosphatidyl-1D-myo-inositol 3,5-bisphosphate => 1-Phosphatidyl-1D-myo-inositol 5-phosphate. 1-Phosphatidyl-1D-myo-inositol 3,5-bisphosphate + H2O <=> 1-Phosphatidyl-1D-myo-inositol 5-phosphate + Orthophosphate (R10928, EC 3.1.3.95). Catalysed by myotubularin-related protein 1/2: mtm (114877561); myotubularin-related protein 3/4: 114880757; myotubularin-related protein 6/7/8: Mtmr6 (114880049); myotubularin-related protein 14: EDTP (114877684).
1-Phosphatidyl-1D-myo-inositol 5-phosphate => 1-Phosphatidyl-D-myo-inositol 4,5-bisphosphate. ATP + 1-Phosphatidyl-1D-myo-inositol 5-phosphate <=> ADP + 1-Phosphatidyl-D-myo-inositol 4,5-bisphosphate (R05803, EC 2.7.1.149). Catalysed by 1-phosphatidylinositol-5-phosphate 4-kinase: PIP4K (114874213).
1-Phosphatidyl-D-myo-inositol 4,5-bisphosphate => Phosphatidylinositol-3,4,5-trisphosphate. ATP + 1-Phosphatidyl-D-myo-inositol 4,5-bisphosphate <=> ADP + Phosphatidylinositol-3,4,5-trisphosphate (R04545, EC 2.7.1.153). Catalysed by phosphatidylinositol-4,5-bisphosphate 3-kinase catalytic subunit alpha/beta/delta: Pi3K92E (114875937).
Phosphatidylinositol-3,4,5-trisphosphate => 1-Phosphatidyl-1D-myo-inositol 3,4-bisphosphate. Phosphatidylinositol-3,4,5-trisphosphate + H2O <=> 1-Phosphatidyl-1D-myo-inositol 3,4-bisphosphate + Orthophosphate (R09827, EC 3.1.3.36). Catalysed by inositol polyphosphate 5-phosphatase INPP5B/F: 114883003, Ocrl; inositol polyphosphate 5-phosphatase INPP5E: INPP5E; synaptojanin: Synj.
1-Phosphatidyl-1D-myo-inositol 3,5-bisphosphate => 1-Phosphatidyl-1D-myo-inositol 3-phosphate. 1-Phosphatidyl-1D-myo-inositol 3,5-bisphosphate + H2O <=> 1-Phosphatidyl-1D-myo-inositol 3-phosphate + Orthophosphate (R12124, EC 3.1.3.-). Catalysed by phosphatidylinositol 3,5-bisphosphate 5-phosphatase: FIG4 (114876073).
1-Phosphatidyl-1D-myo-inositol 4-phosphate => 1-Phosphatidyl-D-myo-inositol. 1-Phosphatidyl-1D-myo-inositol 4-phosphate + H2O <=> 1-Phosphatidyl-D-myo-inositol + Orthophosphate (R11680, EC 3.1.3.-). Catalysed by phosphatidylinositol 4-phosphatase: Sac1 (114872628); phosphatidylinositol 4-phosphatase: sp3 (114872092).
D-myo-Inositol 1,4,5-trisphosphate => 1D-myo-Inositol 1,4-bisphosphate. D-myo-Inositol 1,4,5-trisphosphate + H2O <=> 1D-myo-Inositol 1,4-bisphosphate + Orthophosphate (R03394, EC 3.1.3.56). Catalysed by inositol polyphosphate 5-phosphatase INPP5A: 5PtaseI; inositol polyphosphate 5-phosphatase INPP5J/K: 114871321.
1D-myo-Inositol 1,4-bisphosphate => myo-Inositol 4-phosphate. 1D-myo-Inositol 1,4-bisphosphate + H2O <=> myo-Inositol 4-phosphate + Orthophosphate (R03393, EC 3.1.3.57). Catalysed by inositol polyphosphate 1-phosphatase: Ipp.
myo-Inositol 4-phosphate => myo-Inositol. myo-Inositol 4-phosphate + H2O <=> myo-Inositol + Orthophosphate (R01186, EC 3.1.3.25). Catalysed by myo-inositol-1(or 4)-monophosphatase: 114876402, 114876403, 114876404, 114876405, 114878070.
D-myo-Inositol 1,4,5-trisphosphate => 1D-myo-Inositol 1,4,5,6-tetrakisphosphate. ATP + D-myo-Inositol 1,4,5-trisphosphate <=> ADP + 1D-myo-Inositol 1,4,5,6-tetrakisphosphate (R05800, EC 2.7.1.151). Catalysed by inositol-polyphosphate multikinase: Ipk2.
1D-myo-Inositol 1,4,5,6-tetrakisphosphate => 1D-myo-Inositol 1,3,4,5,6-pentakisphosphate. ATP + 1D-myo-Inositol 1,4,5,6-tetrakisphosphate <=> ADP + 1D-myo-Inositol 1,3,4,5,6-pentakisphosphate (R05801, EC 2.7.1.151). Catalysed by inositol-polyphosphate multikinase: Ipk2.
1D-myo-Inositol 1,3,4,5-tetrakisphosphate => D-myo-Inositol 1,4,5-trisphosphate. 1D-myo-Inositol 1,3,4,5-tetrakisphosphate + H2O <=> D-myo-Inositol 1,4,5-trisphosphate + Orthophosphate (R03434, EC 3.1.3.62). Catalysed by multiple inositol-polyphosphate phosphatase / 2,3-bisphosphoglycerate 3-phosphatase: 114871235, 114871236.
1D-myo-Inositol 1,3,4-trisphosphate => 1D-myo-Inositol 1,3,4,5-tetrakisphosphate. ATP + 1D-myo-Inositol 1,3,4-trisphosphate <=> ADP + 1D-myo-Inositol 1,3,4,5-tetrakisphosphate (R03428, EC 2.7.1.159). Catalysed by inositol-1,3,4-trisphosphate 5/6-kinase / inositol-tetrakisphosphate 1-kinase: 114880042.
Phytic acid => 1-Diphosinositol pentakisphosphate. ATP + Phytic acid <=> ADP + 1-Diphosinositol pentakisphosphate (R05799, EC 2.7.4.24). Catalysed by inositol-hexakisphosphate/diphosphoinositol-pentakisphosphate 1-kinase: l(1)G0196 (114873417).
1-Diphosinositol pentakisphosphate => 1D-myo-Inositol 1,5-bis(diphosphate) 2,3,4,6-tetrakisphosphate. ATP + 1-Diphosinositol pentakisphosphate <=> ADP + 1D-myo-Inositol 1,5-bis(diphosphate) 2,3,4,6-tetrakisphosphate (R10548, EC 2.7.4.21). Catalysed by inositol-hexakisphosphate 5-kinase: Ip6k (114880744).
Phytic acid => 5-PP-InsP5. ATP + Phytic acid <=> ADP + 5-PP-InsP5 (R09087, EC 2.7.4.21). Catalysed by inositol-hexakisphosphate 5-kinase: Ip6k.
5-PP-InsP5 => 1D-myo-Inositol 1,5-bis(diphosphate) 2,3,4,6-tetrakisphosphate. ATP + 5-PP-InsP5 <=> ADP + 1D-myo-Inositol 1,5-bis(diphosphate) 2,3,4,6-tetrakisphosphate (R08964, EC 2.7.4.24). Catalysed by inositol-hexakisphosphate/diphosphoinositol-pentakisphosphate 1-kinase: l(1)G0196.
1D-myo-Inositol 3,4,5,6-tetrakisphosphate <=> 1D-myo-Inositol 1,3,4,5,6-pentakisphosphate. ATP + 1D-myo-Inositol 3,4,5,6-tetrakisphosphate <=> ADP + 1D-myo-Inositol 1,3,4,5,6-pentakisphosphate (R03479, EC 2.7.1.134). Catalysed by inositol-1,3,4-trisphosphate 5/6-kinase / inositol-tetrakisphosphate 1-kinase: 114880042.
D-Glucose 6-phosphate <=> 1D-myo-Inositol 3-phosphate (R07324, EC 5.5.1.4). Catalysed by myo-inositol-1-phosphate synthase: Inos (114874626).
1D-chiro-Inositol <=> 1-Keto-D-chiro-inositol. 1D-chiro-Inositol + NAD+ <=> 1-Keto-D-chiro-inositol + NADH + H+ (R09951, EC 1.1.1.369). Catalysed by myo-inositol 2-dehydrogenase / D-chiro-inositol 1-dehydrogenase: 114879764.

Modules complete in this genome:
Inositol phosphate metabolism, PI=> PIP2 => Ins(1,4,5)P3 => Ins(1,3,4,5)P4 (M00130)
Inositol phosphate metabolism, Ins(1,3,4,5)P4 => Ins(1,3,4)P3 => myo-inositol (M00131)
Inositol phosphate metabolism, Ins(1,3,4)P3 => phytate (M00132)
